Organism: Methylophilus medardicus. Proteins placed by automatic annotation (unreviewed entries).

Sub-pathway: CMP-3-deoxy-D-manno-octulosonate from 3-deoxy-D-manno-octulosonate and CTP
Step 1 of 1: 3-deoxy-manno-octulosonate cytidylyltransferase (EC 2.7.7.38). Genes: kdsB (FIU01_03485, A0A5B8CR01)
  3-deoxy-alpha-D-manno-oct-2-ulosonate + CTP = CMP-3-deoxy-beta-D-manno-octulosonate + diphosphate [RHEA:23448]

Pathway: CMP-3-deoxy-D-manno-octulosonate biosynthesis (nucleotide-sugar biosynthesis) in Methylophilus medardicus.
